Organism: Amaricoccus solimangrovi. Proteins placed by automatic annotation (unreviewed entries).

Member: phosphogluconate dehydratase (EC 4.2.1.12). Genes: edd (FJM51_07495, A0A501WSA2)
  6-phospho-D-gluconate = 2-dehydro-3-deoxy-6-phospho-D-gluconate + H2O [RHEA:17277]

Pathway: Entner-Doudoroff pathway (carbohydrate metabolism) in Amaricoccus solimangrovi.
